One subsystem of EMBL GEMs Sphingomonas laterariae LNB2, a genome-scale metabolic model of Sphingomonas laterariae LNB2: 132 reactions and 48 genes.
The model file names no subsystems; reactions are grouped by the subsystem or pathway that their identifiers have in BiGG, VMH, KEGG or MetaCyc, so a group may be only a fragment of its pathway.

1. 2-Acyl-sn-glycero-3-phosphoethanolamine (n-C12:0) transporter via facilitated diffusion (periplasm)
   2-Acyl-sn-glycero-3-phosphoethanolamine (n-C12:0) [periplasm] → 2-Acyl-sn-glycero-3-phosphoethanolamine (n-C12:0) [cytosol]

2. 2-Acyl-sn-glycero-3-phosphoethanolamine (n-C14:0) transporter via facilitated diffusion (periplasm)
   2-Acyl-sn-glycero-3-phosphoethanolamine (n-C14:0) [periplasm] → 2-Acyl-sn-glycero-3-phosphoethanolamine (n-C14:0) [cytosol]

3. 2-Acyl-sn-glycero-3-phosphoethanolamine (n-C14:1) transporter via facilitated diffusion (periplasm)
   2-Acyl-sn-glycero-3-phosphoethanolamine (n-C14:1) [periplasm] → 2-Acyl-sn-glycero-3-phosphoethanolamine (n-C14:1) [cytosol]

4. 2-Acyl-sn-glycero-3-phosphoethanolamine (n-C16:0) transporter via facilitated diffusion (periplasm)
   2-Acyl-sn-glycero-3-phosphoethanolamine (n-C16:0) [periplasm] → 2-Acyl-sn-glycero-3-phosphoethanolamine (n-C16:0) [cytosol]

5. 2-Acyl-sn-glycero-3-phosphoethanolamine (n-C16:1) transporter via facilitated diffusion (periplasm)
   2-Acyl-sn-glycero-3-phosphoethanolamine (n-C16:1) [periplasm] → 2-Acyl-sn-glycero-3-phosphoethanolamine (n-C16:1) [cytosol]

6. 2-Acyl-sn-glycero-3-phosphoethanolamine (n-C18:0) transporter via facilitated diffusion (periplasm)
   2-Acyl-sn-glycero-3-phosphoethanolamine (n-C18:0) [periplasm] → 2-Acyl-sn-glycero-3-phosphoethanolamine (n-C18:0) [cytosol]

7. 2-Acyl-sn-glycero-3-phosphoethanolamine (n-C18:1) transporter via facilitated diffusion (periplasm)
   2-Acyl-sn-glycero-3-phosphoethanolamine (n-C18:1) [periplasm] → 2-Acyl-sn-glycero-3-phosphoethanolamine (n-C18:1) [cytosol]

8. 2-Acyl-sn-glycero-3-phosphoglycerol (n-C12:0) transporter via facilitated diffusion (periplasm)
   2-Acyl-sn-glycero-3-phosphoglycerol (n-C12:0) [periplasm] → 2-Acyl-sn-glycero-3-phosphoglycerol (n-C12:0) [cytosol]

9. 2-Acyl-sn-glycero-3-phosphoglycerol (n-C14:0) transporter via facilitated diffusion (periplasm)
   2-Acyl-sn-glycero-3-phosphoglycerol (n-C14:0) [periplasm] → 2-Acyl-sn-glycero-3-phosphoglycerol (n-C14:0) [cytosol]

10. 2-Acyl-sn-glycero-3-phosphoglycerol (n-C14:1) transporter via facilitated diffusion (periplasm)
   2-Acyl-sn-glycero-3-phosphoglycerol (n-C14:1) [periplasm] → 2-Acyl-sn-glycero-3-phosphoglycerol (n-C14:1) [cytosol]

11. 2-Acyl-sn-glycero-3-phosphoglycerol (n-C16:0) transporter via facilitated diffusion (periplasm)
   2-Acyl-sn-glycero-3-phosphoglycerol (n-C16:0) [periplasm] → 2-Acyl-sn-glycero-3-phosphoglycerol (n-C16:0) [cytosol]

12. 2-Acyl-sn-glycero-3-phosphoglycerol (n-C16:1) transporter via facilitated diffusion (periplasm)
   2-Acyl-sn-glycero-3-phosphoglycerol (n-C16:1) [periplasm] → 2-Acyl-sn-glycero-3-phosphoglycerol (n-C16:1) [cytosol]

13. 2-Acyl-sn-glycero-3-phosphoglycerol (n-C18:0) transporter via facilitated diffusion (periplasm)
   2-Acyl-sn-glycero-3-phosphoglycerol (n-C18:0) [periplasm] → 2-Acyl-sn-glycero-3-phosphoglycerol (n-C18:0) [cytosol]

14. 2-Acyl-sn-glycero-3-phosphoglycerol (n-C18:1) transporter via facilitated diffusion (periplasm)
   2-Acyl-sn-glycero-3-phosphoglycerol (n-C18:1) [periplasm] → 2-Acyl-sn-glycero-3-phosphoglycerol (n-C18:1) [cytosol]

15. 2DHGLCNkt tpp
   H+ [periplasm] + 2-Dehydro-D-gluconate [periplasm] → H+ [cytosol] + 2-Dehydro-D-gluconate [cytosol]

16. 3,4DHBZ1t LPAREN pp RPAREN
   H+ [periplasm] + 3,4-Dihydroxybenzoate [periplasm] ⇌ H+ [cytosol] + 3,4-Dihydroxybenzoate [cytosol]
   Genes: WP_089218364.1

17. Na+/Isovalerate symport (periplasm)
   Sodium [periplasm] + 3-Methylbutanoic acid [periplasm] → Sodium [cytosol] + 3-Methylbutanoic acid [cytosol]

18. 3OXOADPt LPAREN pp RPAREN
   H+ [periplasm] + 3-Oxoadipate [periplasm] ⇌ H+ [cytosol] + 3-Oxoadipate [cytosol]
   Genes: WP_089219360.1

19. 4-hydroxybenzoaldehyde transport in via proton symport  (periplasm)
   H+ [periplasm] + 4-Hydroxybenzaldehyde [periplasm] → H+ [cytosol] + 4-Hydroxybenzaldehyde [cytosol]

20. 4 hydroxyphenylacetate transport in via proton symport periplasm
   H+ [periplasm] + 4-Hydroxyphenylacetate [periplasm] → H+ [cytosol] + 4-Hydroxyphenylacetate [cytosol]
   Genes: WP_089219101.1

21. N-Acetyl-D-glucosamine transport via PEP:Pyr PTS  (periplasm)
   Phosphoenolpyruvate [cytosol] + N-Acetyl-D-glucosamine [periplasm] → N-Acetyl-D-glucosamine 6-phosphate [cytosol] + Pyruvate [cytosol]
   Genes: WP_089218574.1 and WP_089219129.1 and WP_089220057.1

22. Acetate reversible transport via proton symport (periplasm)
   Acetate [periplasm] + H+ [periplasm] ⇌ Acetate [cytosol] + H+ [cytosol]
   Genes: WP_089220401.1

23. 2-oxoglutarate reversible transport via symport (periplasm)
   2-Oxoglutarate [periplasm] + H+ [periplasm] ⇌ 2-Oxoglutarate [cytosol] + H+ [cytosol]
   Genes: WP_089218115.1 or WP_089219360.1

24. L-alanine transport in via proton symport (periplasm)
   L-Alanine [periplasm] + H+ [periplasm] → L-Alanine [cytosol] + H+ [cytosol]
   Genes: WP_089218517.1

25. L-arabinose transport via proton antiport (periplasm)
   L-Arabinose [cytosol] + H+ [periplasm] → H+ [cytosol] + L-Arabinose [periplasm]
   Genes: WP_089218614.1

26. Arginine/agmatine antiport (periplasm)
   Agmatine [cytosol] + L-Arginine [periplasm] ⇌ L-Arginine [cytosol] + Agmatine [periplasm]
   Genes: WP_089217674.1

27. Arsenite transporter via sodium antiport (periplasm)
   Arsenite [cytosol] + Sodium [periplasm] → Sodium [cytosol] + Arsenite [periplasm]
   Genes: WP_025160954.1

28. Aspartate transport via proton symport (2 H) (periplasm)
   L-Aspartate [periplasm] + 2 H+ [periplasm] → L-Aspartate [cytosol] + 2 H+ [cytosol]
   Genes: WP_089220401.1

29. L-aspartate transport in via proton symport (periplasm)
   L-Aspartate [periplasm] + H+ [periplasm] → L-Aspartate [cytosol] + H+ [cytosol]
   Genes: WP_089217979.1

30. Beta-alanine transport in via proton symport (periplasm)
   Beta-Alanine [periplasm] + H+ [periplasm] → Beta-Alanine [cytosol] + H+ [cytosol]
   Genes: WP_089218517.1

31. Butanesulfonate transport via ABC system (periplasm)
   ATP [cytosol] + H2O [cytosol] + Butanesulfonate [periplasm] → ADP [cytosol] + Butanesulfonate [cytosol] + H+ [cytosol] + Phosphate [cytosol]

32. Benzyl alcohol transport in via proton symport (periplasm)
   H+ [periplasm] + Benzyl alcohol [periplasm] → H+ [cytosol] + Benzyl alcohol [cytosol]

33. Benzoate transport in via proton symport (periplasm)
   H+ [periplasm] + Benzoate [periplasm] → H+ [cytosol] + Benzoate [cytosol]
   Genes: WP_089220401.1

34. Calcium transport via ABC system (periplasm), EC 3.6.3.8
   ATP [cytosol] + H2O [cytosol] + Calcium [periplasm] → ADP [cytosol] + Calcium [cytosol] + H+ [cytosol] + Phosphate [cytosol]
   Genes: WP_089221277.1

35. CO2 transporter via diffusion (periplasm)
   CO2 [periplasm] ⇌ CO2 [cytosol]
   Genes: none (spontaneous)

36. P-cresol transport out via proton antiport (periplasm)
   P-Cresol [cytosol] + H+ [periplasm] → H+ [cytosol] + P-Cresol [periplasm]

37. L-carnitine outward transport (H+ antiport)
   L-Carnitine [periplasm] + H+ [periplasm] ⇌ L-Carnitine [cytosol] + H+ [cytosol]
   Genes: WP_089218626.1

38. Chromate transport via ABC system (periplasm)
   ATP [cytosol] + H2O [cytosol] + Chromate [periplasm] → ADP [cytosol] + H+ [cytosol] + Phosphate [cytosol] + Chromate [cytosol]
   Genes: WP_089217943.1 and WP_089218020.1 and WP_089218021.1 and WP_089218022.1

39. Crotonobetaine transport via ABC system (periplasm)
   ATP [cytosol] + H2O [cytosol] + Crotonobetaine [periplasm] → ADP [cytosol] + Crotonobetaine [cytosol] + H+ [cytosol] + Phosphate [cytosol]

40. Cronobetaine outward transport (H+ antiport)
   Crotonobetaine [periplasm] + H+ [periplasm] ⇌ Crotonobetaine [cytosol] + H+ [cytosol]
   Genes: WP_089218626.1

41. D-alanine transport in via proton symport (periplasm)
   D-Alanine [periplasm] + H+ [periplasm] → D-Alanine [cytosol] + H+ [cytosol]
   Genes: WP_089218517.1

42. D-serine transport in via proton symport (periplasm)
   H+ [periplasm] + D-Serine [periplasm] → H+ [cytosol] + D-Serine [cytosol]
   Genes: WP_089218517.1

43. Ethanesulfonate transport via ABC system (periplasm)
   ATP [cytosol] + H2O [cytosol] + Ethanesulfonate [periplasm] → ADP [cytosol] + Ethanesulfonate [cytosol] + H+ [cytosol] + Phosphate [cytosol]

44. Ethanol reversible transport via diffusion (periplasm)
   Ethanol [periplasm] ⇌ Ethanol [cytosol]
   Genes: none (spontaneous)

45. Fatty-acid--CoA ligase (isobutanoate transport via vectoral Co-A coupling)
   ATP [cytosol] + CoA [cytosol] + H+ [periplasm] + Isobutyrate [periplasm] → AMP [cytosol] + H+ [cytosol] + Diphosphate [cytosol] + Isobutyryl-CoA [cytosol]
   Genes: WP_089218698.1

46. Fatty-acid--CoA ligase (butanoate transport via vectoral Co-A coupling)
   ATP [cytosol] + CoA [cytosol] + Butyrate (n-C4:0) [periplasm] + H+ [periplasm] → AMP [cytosol] + Butanoyl-CoA [cytosol] + H+ [cytosol] + Diphosphate [cytosol]
   Genes: WP_089218698.1

47. Fatty-acid--CoA ligase (isovalerate transport via vectoral Co-A coupling)
   ATP [cytosol] + CoA [cytosol] + H+ [periplasm] + 3-Methylbutanoic acid [periplasm] → AMP [cytosol] + H+ [cytosol] + Diphosphate [cytosol] + Isovaleryl-CoA [cytosol]
   Genes: WP_089218698.1

48. Fumarate transport via proton symport (2 H) (periplasm)
   Fumarate [periplasm] + 2 H+ [periplasm] → Fumarate [cytosol] + 2 H+ [cytosol]
   Genes: WP_089220401.1

49. Sn-glycerol-3-phosphoethanolamine transport via ABC system (periplasm)
   ATP [cytosol] + H2O [cytosol] + Sn-Glycero-3-phosphoethanolamine [periplasm] → ADP [cytosol] + Sn-Glycero-3-phosphoethanolamine [cytosol] + H+ [cytosol] + Phosphate [cytosol]

50. Sn-glycerol-3-phosphoglycerol transport via ABC system (periplasm)
   ATP [cytosol] + H2O [cytosol] + Glycerophosphoglycerol [periplasm] → ADP [cytosol] + Glycerophosphoglycerol [cytosol] + H+ [cytosol] + Phosphate [cytosol]

51. D-galactonate transport via proton symport (periplasm)
   D-Galactonate [periplasm] + H+ [periplasm] → D-Galactonate [cytosol] + H+ [cytosol]
   Genes: WP_089218096.1

52. D-galacturonate transport via proton symport, reversible (periplasm)
   D-Galacturonate [periplasm] + H+ [periplasm] ⇌ D-Galacturonate [cytosol] + H+ [cytosol]
   Genes: WP_089218096.1 or WP_089220074.1

53. D-glucuronate transport via proton symport, reversible (periplasm)
   D-Glucuronate [periplasm] + H+ [periplasm] ⇌ D-Glucuronate [cytosol] + H+ [cytosol]
   Genes: WP_089218096.1 or WP_089220074.1

54. L-glutamate transport via proton symport, reversible (periplasm)
   L-Glutamate [periplasm] + H+ [periplasm] ⇌ L-Glutamate [cytosol] + H+ [cytosol]
   Genes: WP_089217979.1

55. Na+/glutamate symport (periplasm)
   L-Glutamate [periplasm] + Sodium [periplasm] → L-Glutamate [cytosol] + Sodium [cytosol]
   Genes: WP_089221212.1

56. Glycine betaine transport via proton symport (periplasm)
   Glycine betaine [periplasm] + H+ [periplasm] → Glycine betaine [cytosol] + H+ [cytosol]
   Genes: WP_089218626.1

57. Glycerol-3-phosphate : phosphate antiporter (periplasm)
   Phosphate [cytosol] + Glycerol 3-phosphate [periplasm] → Glycerol 3-phosphate [cytosol] + Phosphate [periplasm]

58. Glycerol transport via channel (periplasm)
   Glycerol [cytosol] ⇌ Glycerol [periplasm]
   Genes: none (spontaneous)

59. Glycine transport in via proton symport (periplasm)
   Glycine [periplasm] + H+ [periplasm] → Glycine [cytosol] + H+ [cytosol]
   Genes: WP_089218517.1

60. H2O transport via diffusion (periplasm)
   H2O [periplasm] ⇌ H2O [cytosol]
   Genes: WP_089217981.1 (can also be spontaneous)

61. 3-hydroxycinnamic acid transport via proton symport, reversible (periplasm)
   3-hydroxycinnamic acid [periplasm] + H+ [periplasm] ⇌ 3-hydroxycinnamic acid [cytosol] + H+ [cytosol]
   Genes: WP_089219017.1

62. L-histidine reversible transport via proton symport (periplasm)
   H+ [periplasm] + L-Histidine [periplasm] ⇌ H+ [cytosol] + L-Histidine [cytosol]
   Genes: WP_089218517.1

63. H+/K+ gastric/non-gastric P-ATPase and ABC ATPase (periplasm), EC 3.6.3.12
   ATP [cytosol] + H2O [cytosol] + Potassium [periplasm] → ADP [cytosol] + Potassium [cytosol] + Phosphate [cytosol] + H+ [periplasm]
   Genes: WP_089219231.1 and WP_089219232.1 and WP_089219233.1

64. Isethionate transport via ABC system (periplasm)
   ATP [cytosol] + H2O [cytosol] + Isethionic acid [periplasm] → ADP [cytosol] + H+ [cytosol] + Isethionic acid [cytosol] + Phosphate [cytosol]

65. L-lysine transport out via proton antiport (cytoplasm to periplasm)
   L-Lysine [cytosol] + H+ [periplasm] → H+ [cytosol] + L-Lysine [periplasm]
   Genes: WP_089219727.1

66. D-Malate transport via proton symport (2 H) (periplasm)
   2 H+ [periplasm] + D-Malate [periplasm] → 2 H+ [cytosol] + D-Malate [cytosol]
   Genes: WP_089220401.1

67. Malate transport via proton symport (2 H) (periplasm)
   2 H+ [periplasm] + L-Malate [periplasm] → 2 H+ [cytosol] + L-Malate [cytosol]
   Genes: WP_089220401.1

68. Methanol reversible transport via diffusion (periplasm)
   Methanol [periplasm] ⇌ Methanol [cytosol]
   Genes: none (spontaneous)

69. Methanesulfonate transport via ABC system (periplasm)
   ATP [cytosol] + H2O [cytosol] + Methanesulfonate [periplasm] → ADP [cytosol] + H+ [cytosol] + Methanesulfonate [cytosol] + Phosphate [cytosol]

70. Oxaloacetate transport via proton symport 2 H  periplasm
   2 H+ [periplasm] + Oxaloacetate [periplasm] → 2 H+ [cytosol] + Oxaloacetate [cytosol]
   Genes: WP_089220401.1

71. Orotate transport via proton symport (2 H) (periplasm)
   2 H+ [periplasm] + Orotate [periplasm] → 2 H+ [cytosol] + Orotate [cytosol]
   Genes: WP_089220401.1

72. Oxalate:Formate antiporter (periplasm)
   Formate [cytosol] + Oxalate [periplasm] ⇌ Oxalate [cytosol] + Formate [periplasm]
   Genes: WP_089217888.1

73. Phosphatidate transport via ABC system (n-C12:0, periplasm)
   ATP [cytosol] + H2O [cytosol] + 1,2-didodecanoyl-sn-glycerol 3-phosphate [cytosol] → ADP [cytosol] + H+ [cytosol] + Phosphate [cytosol] + 1,2-didodecanoyl-sn-glycerol 3-phosphate [periplasm]
   Genes: WP_089218921.1 or WP_089219469.1

74. Phosphatidate transport via ABC system (n-C14:0, periplasm)
   ATP [cytosol] + H2O [cytosol] + 1,2-ditetradecanoyl-sn-glycerol 3-phosphate [cytosol] → ADP [cytosol] + H+ [cytosol] + Phosphate [cytosol] + 1,2-ditetradecanoyl-sn-glycerol 3-phosphate [periplasm]
   Genes: WP_089218921.1 or WP_089219469.1

75. Phosphatidate transport via ABC system (n-C14:1, periplasm)
   ATP [cytosol] + H2O [cytosol] + 1,2-ditetradec-7-enoyl-sn-glycerol 3-phosphate [cytosol] → ADP [cytosol] + H+ [cytosol] + Phosphate [cytosol] + 1,2-ditetradec-7-enoyl-sn-glycerol 3-phosphate [periplasm]
   Genes: WP_089218921.1 or WP_089219469.1

76. Phosphatidate transport via ABC system (n-C16:0, periplasm)
   ATP [cytosol] + H2O [cytosol] + 1,2-dihexadecanoyl-sn-glycerol 3-phosphate [cytosol] → ADP [cytosol] + H+ [cytosol] + Phosphate [cytosol] + 1,2-dihexadecanoyl-sn-glycerol 3-phosphate [periplasm]
   Genes: WP_089218921.1 or WP_089219469.1

77. Phosphatidate transport via ABC system (n-C16:1, periplasm)
   ATP [cytosol] + H2O [cytosol] + 1,2-dihexadec-9-enoyl-sn-glycerol 3-phosphate [cytosol] → ADP [cytosol] + H+ [cytosol] + Phosphate [cytosol] + 1,2-dihexadec-9-enoyl-sn-glycerol 3-phosphate [periplasm]
   Genes: WP_089218921.1 or WP_089219469.1

78. Phosphatidate transport via ABC system (n-C18:0, periplasm)
   ATP [cytosol] + H2O [cytosol] + 1,2-dioctadecanoyl-sn-glycerol 3-phosphate [cytosol] → ADP [cytosol] + H+ [cytosol] + Phosphate [cytosol] + 1,2-dioctadecanoyl-sn-glycerol 3-phosphate [periplasm]
   Genes: WP_089218921.1 or WP_089219469.1

79. Phosphatidate transport via ABC system (n-C18:1, periplasm)
   ATP [cytosol] + H2O [cytosol] + 1,2-dioctadec-11-enoyl-sn-glycerol 3-phosphate [cytosol] → ADP [cytosol] + H+ [cytosol] + Phosphate [cytosol] + 1,2-dioctadec-11-enoyl-sn-glycerol 3-phosphate [periplasm]
   Genes: WP_089218921.1 or WP_089219469.1

80. Phosphatidylethanolamine transport via ABC system (n-C12:0, periplasm)
   ATP [cytosol] + H2O [cytosol] + Phosphatidylethanolamine (didodecanoyl, n-C12:0) [cytosol] → ADP [cytosol] + H+ [cytosol] + Phosphate [cytosol] + Phosphatidylethanolamine (didodecanoyl, n-C12:0) [periplasm]
   Genes: WP_089218921.1 or WP_089219469.1

81. Phosphatidylethanolamine transport via ABC system (n-C14:0, periplasm)
   ATP [cytosol] + H2O [cytosol] + Phosphatidylethanolamine (ditetradecanoyl, n-C14:0) [cytosol] → ADP [cytosol] + H+ [cytosol] + Phosphate [cytosol] + Phosphatidylethanolamine (ditetradecanoyl, n-C14:0) [periplasm]
   Genes: WP_089218921.1 or WP_089219469.1

82. Phosphatidylethanolamine transport via ABC system (n-C14:1, periplasm)
   ATP [cytosol] + H2O [cytosol] + Phosphatidylethanolamine (ditetradec-7-enoyl, n-C14:1) [cytosol] → ADP [cytosol] + H+ [cytosol] + Phosphate [cytosol] + Phosphatidylethanolamine (ditetradec-7-enoyl, n-C14:1) [periplasm]
   Genes: WP_089218921.1 or WP_089219469.1

83. Phosphatidylethanolamine transport via ABC system (n-C16:0, periplasm)
   ATP [cytosol] + H2O [cytosol] + Phosphatidylethanolamine (dihexadecanoyl, n-C16:0) [cytosol] → ADP [cytosol] + H+ [cytosol] + Phosphate [cytosol] + Phosphatidylethanolamine (dihexadecanoyl, n-C16:0) [periplasm]
   Genes: WP_089218921.1 or WP_089219469.1

84. Phosphatidylethanolamine transport via ABC system (n-C16:1, periplasm)
   ATP [cytosol] + H2O [cytosol] + Phosphatidylethanolamine (dihexadec-9enoyl, n-C16:1) [cytosol] → ADP [cytosol] + H+ [cytosol] + Phosphate [cytosol] + Phosphatidylethanolamine (dihexadec-9enoyl, n-C16:1) [periplasm]
   Genes: WP_089218921.1 or WP_089219469.1

85. Phosphatidylethanolamine transport via ABC system (n-C18:0, periplasm)
   ATP [cytosol] + H2O [cytosol] + Phosphatidylethanolamine (dioctadecanoyl, n-C18:0) [cytosol] → ADP [cytosol] + H+ [cytosol] + Phosphate [cytosol] + Phosphatidylethanolamine (dioctadecanoyl, n-C18:0) [periplasm]
   Genes: WP_089218921.1 or WP_089219469.1

86. Phosphatidylethanolamine transport via ABC system (n-C18:1, periplasm)
   ATP [cytosol] + H2O [cytosol] + Phosphatidylethanolamine (dioctadec-11-enoyl, n-C18:1) [cytosol] → ADP [cytosol] + H+ [cytosol] + Phosphate [cytosol] + Phosphatidylethanolamine (dioctadec-11-enoyl, n-C18:1) [periplasm]
   Genes: WP_089218921.1 or WP_089219469.1

87. Phosphatidylglycerol transport via ABC system (n-C12:0, periplasm)
   ATP [cytosol] + H2O [cytosol] + Phosphatidylglycerol (didodecanoyl, n-C12:0) [cytosol] → ADP [cytosol] + H+ [cytosol] + Phosphate [cytosol] + Phosphatidylglycerol (didodecanoyl, n-C12:0) [periplasm]
   Genes: WP_089218921.1 or WP_089219469.1

88. Phosphatidylglycerol transport via ABC system (n-C14:0, periplasm)
   ATP [cytosol] + H2O [cytosol] + Phosphatidylglycerol (ditetradecanoyl, n-C14:0) [cytosol] → ADP [cytosol] + H+ [cytosol] + Phosphate [cytosol] + Phosphatidylglycerol (ditetradecanoyl, n-C14:0) [periplasm]
   Genes: WP_089218921.1 or WP_089219469.1

89. Phosphatidylglycerol transport via ABC system (n-C14:1, periplasm)
   ATP [cytosol] + H2O [cytosol] + Phosphatidylglycerol (ditetradec-7-enoyl, n-C14:1) [cytosol] → ADP [cytosol] + H+ [cytosol] + Phosphate [cytosol] + Phosphatidylglycerol (ditetradec-7-enoyl, n-C14:1) [periplasm]
   Genes: WP_089218921.1 or WP_089219469.1

90. Phosphatidylglycerol transport via ABC system (n-C16:0, periplasm)
   ATP [cytosol] + H2O [cytosol] + Phosphatidylglycerol (dihexadecanoyl, n-C16:0) [cytosol] → ADP [cytosol] + H+ [cytosol] + Phosphate [cytosol] + Phosphatidylglycerol (dihexadecanoyl, n-C16:0) [periplasm]
   Genes: WP_089218921.1 or WP_089219469.1

91. Phosphatidylglycerol transport via ABC system (n-C16:1, periplasm)
   ATP [cytosol] + H2O [cytosol] + Phosphatidylglycerol (dihexadec-9-enoyl, n-C16:1) [cytosol] → ADP [cytosol] + H+ [cytosol] + Phosphate [cytosol] + Phosphatidylglycerol (dihexadec-9-enoyl, n-C16:1) [periplasm]
   Genes: WP_089218921.1 or WP_089219469.1

92. Phosphatidylglycerol transport via ABC system (n-C18:0, periplasm)
   ATP [cytosol] + H2O [cytosol] + Phosphatidylglycerol (dioctadecanoyl, n-C18:0) [cytosol] → ADP [cytosol] + H+ [cytosol] + Phosphate [cytosol] + Phosphatidylglycerol (dioctadecanoyl, n-C18:0) [periplasm]
   Genes: WP_089218921.1 or WP_089219469.1

93. Phosphatidylglycerol transport via ABC system (n-C18:1, periplasm)
   ATP [cytosol] + H2O [cytosol] + Phosphatidylglycerol (dioctadec-11-enoyl, n-C18:1) [cytosol] → ADP [cytosol] + H+ [cytosol] + Phosphate [cytosol] + Phosphatidylglycerol (dioctadec-11-enoyl, n-C18:1) [periplasm]
   Genes: WP_089218921.1 or WP_089219469.1

94. Phosphatidylglycerophosphate transport via ABC system (n-C12:0, periplasm)
   ATP [cytosol] + H2O [cytosol] + Phosphatidylglycerophosphate (didodecanoyl, n-C12:0) [cytosol] → ADP [cytosol] + H+ [cytosol] + Phosphate [cytosol] + Phosphatidylglycerophosphate (didodecanoyl, n-C12:0) [periplasm]
   Genes: WP_089218921.1 or WP_089219469.1

95. Phosphatidylglycerophosphate transport via ABC system (n-C14:0, periplasm)
   ATP [cytosol] + H2O [cytosol] + Phosphatidylglycerophosphate (ditetradecanoyl, n-C14:0) [cytosol] → ADP [cytosol] + H+ [cytosol] + Phosphate [cytosol] + Phosphatidylglycerophosphate (ditetradecanoyl, n-C14:0) [periplasm]
   Genes: WP_089218921.1 or WP_089219469.1

96. Phosphatidylglycerophosphate transport via ABC system (n-C14:1, periplasm)
   ATP [cytosol] + H2O [cytosol] + Phosphatidylglycerophosphate (ditetradec-7-enoyl, n-C14:1) [cytosol] → ADP [cytosol] + H+ [cytosol] + Phosphate [cytosol] + Phosphatidylglycerophosphate (ditetradec-7-enoyl, n-C14:1) [periplasm]
   Genes: WP_089218921.1 or WP_089219469.1

97. Phosphatidylglycerophosphate transport via ABC system (n-C16:0, periplasm)
   ATP [cytosol] + H2O [cytosol] + Phosphatidylglycerophosphate (dihexadecanoyl, n-C16:0) [cytosol] → ADP [cytosol] + H+ [cytosol] + Phosphate [cytosol] + Phosphatidylglycerophosphate (dihexadecanoyl, n-C16:0) [periplasm]
   Genes: WP_089218921.1 or WP_089219469.1

98. Phosphatidylglycerophosphate transport via ABC system (n-C16:1, periplasm)
   ATP [cytosol] + H2O [cytosol] + Phosphatidylglycerophosphate (dihexadec-9-enoyl, n-C16:1) [cytosol] → ADP [cytosol] + H+ [cytosol] + Phosphate [cytosol] + Phosphatidylglycerophosphate (dihexadec-9-enoyl, n-C16:1) [periplasm]
   Genes: WP_089218921.1 or WP_089219469.1

99. Phosphatidylglycerophosphate transport via ABC system (n-C18:0, periplasm)
   ATP [cytosol] + H2O [cytosol] + Phosphatidylglycerophosphate (dioctadecanoyl, n-C18:0) [cytosol] → ADP [cytosol] + H+ [cytosol] + Phosphate [cytosol] + Phosphatidylglycerophosphate (dioctadecanoyl, n-C18:0) [periplasm]
   Genes: WP_089218921.1 or WP_089219469.1

100. Phosphatidylglycerophosphate transport via ABC system (n-C18:1, periplasm)
   ATP [cytosol] + H2O [cytosol] + Phosphatidylglycerophosphate (dioctadec-11-enoyl, n-C18:1) [cytosol] → ADP [cytosol] + H+ [cytosol] + Phosphate [cytosol] + Phosphatidylglycerophosphate (dioctadec-11-enoyl, n-C18:1) [periplasm]
   Genes: WP_089218921.1 or WP_089219469.1

101. L-phenylalanine reversible transport via proton symport (periplasm)
   H+ [periplasm] + L-Phenylalanine [periplasm] ⇌ H+ [cytosol] + L-Phenylalanine [cytosol]
   Genes: WP_089218517.1

102. Inorganic diphosphatase (one proton translocation) (periplasm), EC 3.6.1.1
   H2O [cytosol] + Diphosphate [cytosol] → 2 Phosphate [cytosol] + H+ [periplasm]
   Genes: WP_089218158.1

103. Na+/Propionate symporter (periplasm)
   Sodium [periplasm] + Propionate (n-C3:0) [periplasm] → Sodium [cytosol] + Propionate (n-C3:0) [cytosol]

104. L-Prolinylglycine (Pro-Gly) transport via ABC system (periplasm)
   ATP [cytosol] + H2O [cytosol] + L-Prolinylglycine [periplasm] → ADP [cytosol] + H+ [cytosol] + Phosphate [cytosol] + L-Prolinylglycine [cytosol]

105. L-proline reversible transport via proton symport (periplasm)
   H+ [periplasm] + L-Proline [periplasm] ⇌ H+ [cytosol] + L-Proline [cytosol]
   Genes: WP_089218517.1 or WP_089218626.1

106. Putrescine transport via ABC system (periplasm), EC 3.6.3.31
   ATP [cytosol] + H2O [cytosol] + Putrescine [periplasm] → ADP [cytosol] + H+ [cytosol] + Phosphate [cytosol] + Putrescine [cytosol]
   Genes: WP_089221336.1

107. L-rhamnose transport via proton symport (periplasm)
   H+ [periplasm] + L-Rhamnose [periplasm] → H+ [cytosol] + L-Rhamnose [cytosol]
   Genes: WP_089220531.1

108. Salmochelin S4 transport via ABC system periplasm
   ATP [cytosol] + H2O [cytosol] + Salmochelin-S4 [cytosol] → ADP [cytosol] + H+ [cytosol] + Phosphate [cytosol] + Salmochelin-S4 [periplasm]
   Genes: WP_089220347.1

109. Shikimate transport in via proton symport (periplasm)
   H+ [periplasm] + Shikimate [periplasm] → H+ [cytosol] + Shikimate [cytosol]
   Genes: WP_089217980.1 or WP_089218115.1

110. Sulfite transport via ABC system (periplasm)
   ATP [cytosol] + H2O [cytosol] + Sulfite [periplasm] → ADP [cytosol] + H+ [cytosol] + Phosphate [cytosol] + Sulfite [cytosol]
   Genes: WP_089217943.1 and WP_089218020.1 and WP_089218021.1 and WP_089218022.1

111. Spermidine transport out via proton antiport (periplasm)
   Spermidine [cytosol] + H+ [periplasm] → H+ [cytosol] + Spermidine [periplasm]
   Genes: WP_089219352.1 and WP_089220066.1

112. Sulfoacetate transport via ABC system (periplasm)
   ATP [cytosol] + H2O [cytosol] + Sulfoacetate [periplasm] → ADP [cytosol] + H+ [cytosol] + Phosphate [cytosol] + Sulfoacetate [cytosol]

113. Taurine transport via ABC system (periplasm), EC 3.6.3.36
   ATP [cytosol] + H2O [cytosol] + Taurine [periplasm] → ADP [cytosol] + H+ [cytosol] + Phosphate [cytosol] + Taurine [cytosol]

114. L-tryptophan reversible transport via proton symport (periplasm)
   H+ [periplasm] + L-Tryptophan [periplasm] ⇌ H+ [cytosol] + L-Tryptophan [cytosol]
   Genes: WP_089218517.1

115. L-tyrosine reversible transport via proton symport (periplasm)
   H+ [periplasm] + L-Tyrosine [periplasm] ⇌ H+ [cytosol] + L-Tyrosine [cytosol]
   Genes: WP_089218517.1

116. UHBZ1t LPAREN pp RPAREN
   H+ [periplasm] + 4-Hydroxybenzoate [periplasm] ⇌ 4-Hydroxybenzoate [cytosol] + H+ [cytosol]
   Genes: WP_089218364.1

117. Arsenate reversible transport via symport (periplasm)
   H+ [periplasm] + Arsenate [periplasm] ⇌ Arsenate [cytosol] + H+ [cytosol]
   Genes: WP_089221060.1

118. Arsenate transporter via sodium antiport (periplasm)
   Arsenate [cytosol] + Sodium [periplasm] → Sodium [cytosol] + Arsenate [periplasm]
   Genes: WP_025160954.1

119. D-carnitine outward transport (H+ antiport)
   D-Carnitine [periplasm] + H+ [periplasm] ⇌ D-Carnitine [cytosol] + H+ [cytosol]
   Genes: WP_089218626.1

120. L-carnitine/D-carnitine antiporter (periplasm)
   D-Carnitine [cytosol] + L-Carnitine [periplasm] → L-Carnitine [cytosol] + D-Carnitine [periplasm]

121. L-cysteine uptake via ABC system (periplasm), EC 3.6.3.21
   ATP [cytosol] + H2O [cytosol] + L-Cysteine [periplasm] → ADP [cytosol] + L-Cysteine [cytosol] + H+ [cytosol] + Phosphate [cytosol]

122. L-cysteine export via facilitated transport
   L-Cysteine [cytosol] → L-Cysteine [periplasm]
   Genes: WP_089218910.1 or WP_089219656.1

123. D-arabinose transport via proton symport (periplasm)
   H+ [periplasm] + D Arabinose [periplasm] → H+ [cytosol] + D Arabinose [cytosol]
   Genes: WP_089218556.1

124. D-arabinose transport via proton antiport (periplasm)
   H+ [periplasm] + D Arabinose [cytosol] → H+ [cytosol] + D Arabinose [periplasm]
   Genes: WP_089218614.1

125. Indole transport via proton symport, irreversible (periplasm)
   H+ [cytosol] + Indole [cytosol] → H+ [periplasm] + Indole [periplasm]
   Genes: WP_089219567.1 or (WP_089219567.1 and WP_089219568.1) or (WP_089219567.1 and WP_089219568.1 and WP_089221289.1)

126. Indole transport via proton symport, reversible (periplasm)
   H+ [periplasm] + Indole [periplasm] ⇌ H+ [cytosol] + Indole [cytosol]

127. Lactose transport via proton aniport (periplasm)
   Lactose [cytosol] + H+ [periplasm] → H+ [cytosol] + Lactose [periplasm]
   Genes: WP_089218614.1

128. Lactose transport via proton symport (periplasm)
   H+ [periplasm] + Lactose [periplasm] ⇌ H+ [cytosol] + Lactose [cytosol]

129. Melibiose transport in via symport (periplasm)
   H+ [periplasm] + Melibiose [periplasm] → H+ [cytosol] + Melibiose [cytosol]
   Genes: WP_089218287.1 or WP_089220237.1

130. Melibiose transport in via antiport (periplasm)
   Melibiose [cytosol] + H+ [periplasm] → H+ [cytosol] + Melibiose [periplasm]
   Genes: WP_089218614.1

131. Succinate transport via proton symport (2 H) (periplasm)
   2 H+ [periplasm] + Succinate [periplasm] → 2 H+ [cytosol] + Succinate [cytosol]
   Genes: WP_089220401.1

132. Succinate transport out via proton antiport (periplasm)
   Succinate [cytosol] + H+ [periplasm] → H+ [cytosol] + Succinate [periplasm]

Subsystem: Transport, Inner Membrane